Lysine metabolism in Rhodococcus maanshanensis NBRC 100610
Subsystem of EMBL GEMs Rhodococcus maanshanensis NBRC 100610, a genome-scale metabolic model of Rhodococcus maanshanensis NBRC 100610. It holds 6 reactions and 7 genes.
The model file names no subsystems; reactions are grouped by the subsystem or pathway that their identifiers have in BiGG, VMH, KEGG or MetaCyc, so a group may be only a fragment of its pathway.

- L-Lysine + O2 => CO2 + H+ + H2O + 5-Aminopentanamide in the cytosol. Lysine oxygenase (EC 1.13.12.2), encoded by WP_072751429.1.
- H2O + 5-Aminopentanamide => 5-Aminopentanoate + Ammonia in the cytosol. APENTAMAH (EC 3.5.1.30), encoded by WP_072753992.1.
- 2-Oxoglutarate + 5-Aminopentanoate <=> L-Glutamate + 5-Oxopentanoate in the cytosol. 5-aminopentanoate:2-oxoglutarate aminotransferase (EC 2.6.1.48), encoded by WP_072752792.1.
- H2O + NAD+ + 5-Oxopentanoate => 2 H+ + NADH + Glutarate in the cytosol. Glutarate-semialdehyde:NAD+ oxidoreductase (EC 1.2.1.20), encoded by WP_005248460.1 or WP_072752542.1.
- ATP + CoA + Glutarate => ADP + Phosphate + Glutaryl-CoA in the cytosol. Glutaryl-CoA synthetase (EC 6.2.1.6), no gene assigned.
- FAD + H+ + Glutaryl-CoA => Crotonoyl-CoA + CO2 + FADH2 in the cytosol. Glutaryl-CoA dehydrogenase (citosol) (EC 1.3.99.7), encoded by WP_072750654.1 or WP_072752147.1.